MapMan bin: Lipid metabolism > glycerolipid biosynthesis > phosphatidylethanolamine > CDP-ethanolamine pathway
Species: Populus trichocarpa
Database: MapMan bin assignment (PLAZA 5.0)
Identifier: 5.2.4.1
Parent bin: Lipid metabolism > glycerolipid biosynthesis > phosphatidylethanolamine
Child terms with annotated genes: Lipid metabolism > glycerolipid biosynthesis > phosphatidylethanolamine > CDP-ethanolamine pathway > serine decarboxylase (2); Lipid metabolism > glycerolipid biosynthesis > phosphatidylethanolamine > CDP-ethanolamine pathway > ethanolamine kinase (1); Lipid metabolism > glycerolipid biosynthesis > phosphatidylethanolamine > CDP-ethanolamine pathway > CTP:phosphorylethanolamine cytidylyltransferase (4); Lipid metabolism > glycerolipid biosynthesis > phosphatidylethanolamine > CDP-ethanolamine pathway > aminoalcohol phosphotransferase (3)

Lipid metabolism > glycerolipid biosynthesis > phosphatidylethanolamine > CDP-ethanolamine pathway > serine decarboxylase (2):
- LOC7466403 (serine decarboxylase)
- LOC7492459 (serine decarboxylase)

Lipid metabolism > glycerolipid biosynthesis > phosphatidylethanolamine > CDP-ethanolamine pathway > ethanolamine kinase (1):
LOC18100117

Lipid metabolism > glycerolipid biosynthesis > phosphatidylethanolamine > CDP-ethanolamine pathway > CTP:phosphorylethanolamine cytidylyltransferase (4):
- LOC18100047 (ethanolamine-phosphate cytidylyltransferase)
- LOC7474707 (ethanolamine-phosphate cytidylyltransferase)
- LOC7482627 (ethanolamine-phosphate cytidylyltransferase)
- LOC7490464 (ethanolamine-phosphate cytidylyltransferase)

Lipid metabolism > glycerolipid biosynthesis > phosphatidylethanolamine > CDP-ethanolamine pathway > aminoalcohol phosphotransferase (3):
- LOC127905699 (choline/ethanolaminephosphotransferase 1-like)
- LOC7485925 (choline/ethanolaminephosphotransferase 1)
- LOC7489388 (choline/ethanolaminephosphotransferase 1)
